Organism: Homo sapiens
Evidence: text mining, prediction, high-throughput screens or automatic expansion of pathway diagrams; not curated as such by hand

Text-mined or predicted regulation:
1. HIF1A (Hypoxia-inducible factor 1-alpha) regulates transcription of [this gene product] [HTRIdb, PAZAR, DoRothEA confidence D; PMID 19828020, 21447827]
2. Transcription factors without a cited paper, each regulates transcription of [this gene product]: CEBPA, CTCF, GATA3, MITF, STAT1, TFAP2C [PAZAR, DoRothEA confidence D]

Target: PKD2L1
Identifier: Q9P0L9
Protein name: Polycystin-2-like protein 1